Gluconeogenesis in Gimesia maris CA11

Genome GCF_007747015.1 (Planctomycetota); 3 of 6 orthologous groups present.

- PpsA, Phosphoenolpyruvate synthase/pyruvate phosphate dikinase (COG0574; EC 2.7.9.1;EC 2.7.9.2): CA11_RS05650 (WP_002645882.1, 910 aa), CA11_RS09030 (WP_232103081.1, 811 aa), CA11_RS11365 (WP_154898528.1, 683 aa)
  pyruvate + phosphate + ATP = phosphoenolpyruvate + AMP + diphosphate + H(+); pyruvate + ATP + H2O = phosphoenolpyruvate + AMP + phosphate + 2 H(+)
- PckA, Phosphoenolpyruvate carboxykinase, ATP-dependent (COG1866; EC 4.1.1.49): CA11_RS09800 (WP_044240109.1, 528 aa)
  oxaloacetate + ATP = phosphoenolpyruvate + ADP + CO2
- SuhB, Archaeal fructose-1,6-bisphosphatase (COG0483; EC 3.1.3.11): CA11_RS05500 (WP_002645913.1, 261 aa), CA11_RS05895 (WP_154897844.1, 306 aa), CA11_RS11765 (WP_154898592.1, 267 aa)
  beta-D-fructose 1,6-bisphosphate + H2O = beta-D-fructose 6-phosphate + phosphate
Not found in this genome: PckG (COG1274), Fbp (COG0158), FbpC (COG3855)
